Organism: Ananas comosus
Source: PlantRegMap
Method: promoter scan with the factor's binding motif, no further support

Genes with the motif in their promoter (210):
Aco012484 Aco016712 Aco031825 Aco003446 Aco015451 Aco015900 Aco020097 Aco022985 Aco028019 Aco002358 Aco000466 Aco005270 Aco019999 Aco006451 Aco007102 Aco024039 Aco007219 Aco028021 Aco011182 Aco001450 Aco014741 Aco029871 Aco029869 Aco018051 Aco013567
Aco000086 Aco018023 Aco008408 Aco006054 Aco007227 Aco011428 Aco030588 Aco006041 Aco016848 Aco003081 Aco025938 Aco014096 Aco018810 Aco010013 Aco004012 Aco010217 Aco021549 Aco003405 Aco021965 Aco011515 Aco012195 Aco011506 Aco026357 Aco030898 Aco009836
Aco002934 Aco005004 Aco014676 Aco003377 Aco002445 Aco001177 Aco022121 Aco011749 Aco017751 Aco006836 Aco002965 Aco001513 Aco023292 Aco028441 Aco014010 Aco006365 Aco005277 Aco001422 Aco007550 Aco011797 Aco004947 Aco008321 Aco028004 Aco013004 Aco008667
Aco011666 Aco012017 Aco005917 Aco017979 Aco027308 Aco021984 Aco019564 Aco007585 Aco009435 Aco018436 Aco017351 Aco029400 Aco000009 Aco026349 Aco025888 Aco009605 Aco013190 Aco007116 Aco003852 Aco019004 Aco008172 Aco000675 Aco027415 Aco006982 Aco018917
Aco026688 Aco009122 Aco008804 Aco028430 Aco006218 Aco029188 Aco013670 Aco030152 Aco006645 Aco017428 Aco013595 Aco001648 Aco015344 Aco007301 Aco014355 Aco007064 Aco001178 Aco014462 Aco031170 Aco000933 Aco004323 Aco011678 Aco002648 Aco015505 Aco023248
Aco028884 Aco022848 Aco016654 Aco031224 Aco006734 Aco018231 Aco016485 Aco002681 Aco004729 Aco015052 Aco016703 Aco001150 Aco011761 Aco012057 Aco005389 Aco017960 Aco030319 Aco023093 Aco006155 Aco018179 Aco027533 Aco009363 Aco004392 Aco018975 Aco003293
Aco018738 Aco006635 Aco012795 Aco001253 Aco012543 Aco007176 Aco019125 Aco013164 Aco000456 Aco014353 Aco007757 Aco023430 Aco015137 Aco013644 Aco010283 Aco023544 Aco024860 Aco003444 Aco027186 Aco007575 Aco005441 Aco011625 Aco020044 Aco010305 Aco020093
Aco005645 Aco017771 Aco027462 Aco019470 Aco015814 Aco002033 Aco000828 Aco008854 Aco016702 Aco031870 Aco000847 Aco008541 Aco021781 Aco019836 Aco012884 Aco011907 Aco007495 Aco006756 Aco031804 Aco014749 Aco001226 Aco023522 Aco012610 Aco001333 Aco027009
Aco014457 Aco031141 Aco004211 Aco021023 Aco005541 Aco029657 Aco018673 Aco022861 Aco016799 Aco018693

Regulon: Aco006038 targets
